Organism: Galdieria sulphuraria. Proteins placed by automatic annotation (unreviewed entries).

Sub-pathway: D-ribose 5-phosphate from beta-D-ribopyranose
Step 2 of 2: ribokinase (EC 2.7.1.15). Genes: Gasu_33210 (M2Y0F5)
  D-ribose + ATP = D-ribose 5-phosphate + ADP + H(+) [RHEA:13697]

Pathway: D-ribose degradation (carbohydrate metabolism) in Galdieria sulphuraria.
